TCA cycle in Aestuariibaculum lutulentum L182

Genome GCF_032926325.1 (Bacteroidota); 12 of 16 orthologous groups present.

- GltA, Citrate synthase (COG0372; EC 2.3.3.16): R1X58_RS02735 (WP_240571830.1, 428 aa)
- AcnA, Aconitase A (COG1048; EC 4.2.1.3): R1X58_RS01070 (WP_240571375.1, 755 aa)
- AcnB, Aconitase B (COG1049; EC 4.2.1.3): R1X58_RS01075 (WP_240572661.1, 930 aa)
- IcdM, Isocitrate dehydrogenase (COG2838; EC 1.1.1.42): R1X58_RS00110 (WP_240573442.1, 736 aa)
- LeuB, Isocitrate dehydrogenase (COG0473; EC 1.1.1.42): R1X58_RS08275 (WP_240573653.1, 372 aa), R1X58_RS14045 (WP_240574966.1, 352 aa)
- SucA, 2-oxoglutarate dehydrogenase complex, dehydrogenase (E1) component (COG0567; EC 1.2.4.2): R1X58_RS07400 (WP_240575188.1, 913 aa)
- SucD, Succinyl-CoA synthetase, alpha subunit (COG0074; EC 6.2.1.5): R1X58_RS14150 (WP_240574987.1, 290 aa)
- SucC, Succinyl-CoA synthetase, beta subunit (COG0045; EC 6.2.1.5): R1X58_RS00440 (WP_240571068.1, 396 aa)
- SdhA, Succinate dehydrogenase, flavoprotein subunit (COG1053; EC 1.3.5.1): R1X58_RS04710 (WP_240572201.1, 670 aa)
- SdhB/FrdB, Succinate dehydrogenase, Fe-S protein subunit (COG0479; EC 1.3.5.1): R1X58_RS04705 (WP_240572200.1, 246 aa)
- FumC, Fumarase hydratase, class II (COG0114; EC 4.2.1.2): R1X58_RS11905 (WP_240572961.1, 465 aa)
- Mdh, Malate dehydrogenase (COG0039; EC 1.1.1.37): R1X58_RS10150 (WP_240574901.1, 308 aa)
Not found in this genome: Icd (COG0538), TtdA (COG1951), FumA (COG1838), AllD (COG2055)
